MapMan bin: Protein homeostasis > ubiquitin-proteasome system > 26S proteasome > 20S core particle > beta-type components
Species: Cucumis sativus L.
Database: MapMan bin assignment (PLAZA 5.0)
Identifier: 19.2.5.1.2
Parent bin: Protein homeostasis > ubiquitin-proteasome system > 26S proteasome > 20S core particle
Child terms with annotated genes: Protein homeostasis > ubiquitin-proteasome system > 26S proteasome > 20S core particle > beta-type components > component beta type-1 (1); Protein homeostasis > ubiquitin-proteasome system > 26S proteasome > 20S core particle > beta-type components > component beta type-2 (2); Protein homeostasis > ubiquitin-proteasome system > 26S proteasome > 20S core particle > beta-type components > component beta type-3 (1); Protein homeostasis > ubiquitin-proteasome system > 26S proteasome > 20S core particle > beta-type components > component beta type-4 (1); Protein homeostasis > ubiquitin-proteasome system > 26S proteasome > 20S core particle > beta-type components > component beta type-5 (2); Protein homeostasis > ubiquitin-proteasome system > 26S proteasome > 20S core particle > beta-type components > component beta type-6 (1); Protein homeostasis > ubiquitin-proteasome system > 26S proteasome > 20S core particle > beta-type components > component beta type-7 (1)

Protein homeostasis > ubiquitin-proteasome system > 26S proteasome > 20S core particle > beta-type components > component beta type-1 (1):
- CsaV3_2G031230

Protein homeostasis > ubiquitin-proteasome system > 26S proteasome > 20S core particle > beta-type components > component beta type-2 (2):
CsaV3_5G037190 CsaV3_7G025230

Protein homeostasis > ubiquitin-proteasome system > 26S proteasome > 20S core particle > beta-type components > component beta type-3 (1):
CsaV3_6G034220

Protein homeostasis > ubiquitin-proteasome system > 26S proteasome > 20S core particle > beta-type components > component beta type-4 (1):
CsaV3_3G013100

Protein homeostasis > ubiquitin-proteasome system > 26S proteasome > 20S core particle > beta-type components > component beta type-5 (2):
CsaV3_5G030400 CsaV3_6G032330

Protein homeostasis > ubiquitin-proteasome system > 26S proteasome > 20S core particle > beta-type components > component beta type-6 (1):
CsaV3_3G009670

Protein homeostasis > ubiquitin-proteasome system > 26S proteasome > 20S core particle > beta-type components > component beta type-7 (1):
- CsaV3_6G021700
